Organism: Myroides indicus. Proteins placed by automatic annotation (unreviewed entries).

Sub-pathway: L-isoleucine from 2-oxobutanoate
Step 4 of 4: branched-chain-amino-acid transaminase (EC 2.6.1.42). Genes: C8P70_11573 (A0A4R7EYP4)
  L-leucine + 2-oxoglutarate = 4-methyl-2-oxopentanoate + L-glutamate [RHEA:18321]
  L-valine + 2-oxoglutarate = 3-methyl-2-oxobutanoate + L-glutamate [RHEA:24813]
  L-isoleucine + 2-oxoglutarate = (S)-3-methyl-2-oxopentanoate + L-glutamate [RHEA:24801]

Pathway: L-isoleucine biosynthesis (amino-acid biosynthesis) in Myroides indicus.
